# Cell division > meiotic recombination > meiotic crossover > class II interference-insensitive crossover pathway > Holliday junction resolvase (SEND1)

Organism: Glycine max
Source: MapMan bin assignment (MapMan store resource 533)

Genes assigned to this bin (1):
- LOC100806919 (single-strand DNA endonuclease 1)

Identifier: 13.3.5.2.4
Parent bin: Cell division > meiotic recombination > meiotic crossover > class II interference-insensitive crossover pathway
